# Phenylalanine metabolism - Methanofollis formosanus
KEGG pathway mfk00360
Organism: Methanofollis formosanus (Prokaryotes > Archaea > Methanobacteriota > Methanofollis)
Genes are placed on KEGG's reference pathway by orthology. The organism may not use every step.
Only part of this genome's gene assignments is listed here.
Class: Metabolism > Amino acid metabolism

## Reactions
* Phenylacetic acid => Phenylacetyl-CoA. ATP + Phenylacetic acid + CoA <=> AMP + Diphosphate + Phenylacetyl-CoA (R02539, EC 6.2.1.30). Catalysed by phenylacetate-CoA ligase: E2N92_11440, E2N92_11445.
* Phenylpyruvate <=> L-Phenylalanine. L-Phenylalanine + 2-Oxoglutarate <=> Phenylpyruvate + L-Glutamate (R00694, EC 2.6.1.1, 2.6.1.9). Catalysed by aspartate aminotransferase: E2N92_01355, E2N92_02190, E2N92_07800; histidinol-phosphate aminotransferase: E2N92_03385.
* 2-Phenylacetamide => Phenylacetic acid. 2-Phenylacetamide + H2O <=> Phenylacetic acid + Ammonia (R02540, EC 3.5.1.4). Catalysed by amidase: E2N92_13210.
